MapMan bin: Secondary metabolism > terpenoids > cycloartenol biosynthesis > cycloartenol synthase
Species: Beta vulgaris
Database: MapMan bin assignment (PLAZA 5.0)
Identifier: 9.1.5.3
Parent bin: Secondary metabolism > terpenoids > cycloartenol biosynthesis

Genes assigned to this bin (1):
- EL10Ac5g11880
